# Helicobacter suis NHP19-4004

Carbohydrate-active enzymes of this genome, by CAZy family (locus or protein name [GenBank protein]).
Taxonomy ID: 104628
Lineage: cellular organisms; Bacteria; Pseudomonadati; Campylobacterota; Epsilonproteobacteria; Campylobacterales; Helicobacteraceae; Helicobacter
Glycoside Hydrolases (GH) in 3 proteins; GlycosylTransferases (GT) in 32 proteins; Carbohydrate Esterases (CE) in 1 proteins; Carbohydrate-Binding Modules (CBM) in 1 proteins

GH23
  NHP194004_13770 (SlT) [BCD49930.1]
GH23+CBM50
  NHP194004_11500 (DniR) [BCD49703.1]
GH33
  NHP194004_12150 [BCD49768.1]
GT2
  NHP194004_08110 [BCD49364.1]
  NHP194004_06490 [BCD49202.1]
GT4
  NHP194004_05330 (CapJ) [BCD49086.1]
  NHP194004_08100 [BCD49363.1]
  NHP194004_05690 (fragment) [BCD49122.1]
  NHP194004_01780 [BCD48731.1]
  NHP194004_05870 [BCD49140.1]
  NHP194004_10620 [BCD49615.1]
  NHP194004_13420 (fragment) [BCD49895.1]
GT8
  NHP194004_10610 (RfaJ) (fragment) [BCD49614.1]
GT9
  NHP194004_05880 (fragment) [BCD49141.1]
  NHP194004_12220 (fragment) [BCD49775.1]
  NHP194004_13360 (RfaF) [BCD49889.1]
  NHP194004_12210 (fragment) [BCD49774.1]
  NHP194004_03870 (RfaC) [BCD48940.1]
  NHP194004_05890 (fragment) [BCD49142.1]
  NHP194004_05640 (fragment) [BCD49117.1]
GT10
  NHP194004_13980 [BCD49951.1]
GT19
  NHP194004_01910 (LpxB) [BCD48744.1]
GT25
  NHP194004_02700 (Lex2B) (fragment) [BCD48823.1]
  NHP194004_01810 [BCD48734.1]
  NHP194004_01790 [BCD48732.1]
  NHP194004_13830 [BCD49936.1]
GT28
  NHP194004_04030 (MurG) [BCD48956.1]
GT30
  NHP194004_02370 (KdtA) (fragment) [BCD48790.1]
GT51
  NHP194004_11880 (Pbp-1A) [BCD49741.1]
GT119
  NHP194004_10020 [BCD49555.1]
  NHP194004_04150 (FtsW) [BCD48968.1]
GT121
  NHP194004_14230 [BCD49976.1]
GTnc
  NHP194004_09460 [BCD49499.1]
  NHP194004_15800 [BCD50133.1]
  NHP194004_09430 [BCD49496.1]
CE11
  NHP194004_00100 (LpxC) [BCD48563.1]